Protein lipoylation via endogenous pathway in Athelia psychrophila

Class: Protein modification. Proteins placed by automatic annotation (unreviewed entries).

Sub-pathway: protein N(6)-(lipoyl)lysine from octanoyl-[acyl-carrier-protein]
Step 1 of 2: lipoyl(octanoyl) transferase (EC 2.3.1.181). Genes: FIBSPDRAFT_723244 (A0A166V7E9)
  octanoyl-[ACP] + L-lysyl-[protein] = N(6)-octanoyl-L-lysyl-[protein] + holo-[ACP] + H(+) [RHEA:17665]
